Organism: Oryza sativa Japonica Group
Source: MapMan bin assignment (MapMan store resource 541)

Component ARP4 (1):
LOC4344621

Component YAF9 (1):
- LOC4340047 (transcription initiation factor TFIID subunit 14b)

Recruitment factor component SWC4 (1):
LOC4339468

MapMan bin: Chromatin organisation > post-translational histone modification > histone acetylation > NuA4 histone acetyltransferase complex > module shared with NuA4/SWR1 complexes
Identifier: 12.3.2.1.5
Parent bin: Chromatin organisation > post-translational histone modification > histone acetylation > NuA4 histone acetyltransferase complex
Child terms with annotated genes: Chromatin organisation > post-translational histone modification > histone acetylation > NuA4 histone acetyltransferase complex > module shared with NuA4/SWR1 complexes > component ARP4 (1); Chromatin organisation > post-translational histone modification > histone acetylation > NuA4 histone acetyltransferase complex > module shared with NuA4/SWR1 complexes > component YAF9 (1); Chromatin organisation > post-translational histone modification > histone acetylation > NuA4 histone acetyltransferase complex > module shared with NuA4/SWR1 complexes > recruitment factor component SWC4 (1)
